# Glutathione metabolism - Trypanosoma cruzi
KEGG pathway tcr00480
Organism: Trypanosoma cruzi (Eukaryotes > Protists > Euglenozoa > Kinetoplasts)
Derived from the reference map by orthology, which does not show that the pathway is active here.
Class: Metabolism > Metabolism of other amino acids

## Glutathione biosynthesis, glutamate => glutathione (module M00118, partly present)
1) L-Glutamate => gamma-L-Glutamyl-L-cysteine. ATP + L-Glutamate + L-Cysteine <=> ADP + Orthophosphate + gamma-L-Glutamyl-L-cysteine (R00894, EC 6.3.2.2). Catalysed by glutamate---cysteine ligase catalytic subunit: 507625.99, 507787.100.
2) gamma-L-Glutamyl-L-cysteine => Glutathione. ATP + gamma-L-Glutamyl-L-cysteine + Glycine <=> ADP + Orthophosphate + Glutathione (R00497, EC 6.3.2.3). Catalysed by glutathione synthase: 506659.30, 508865.10.

## Further reactions
5-Oxoproline => L-Glutamate. ATP + 5-Oxoproline + 2 H2O <=> ADP + Orthophosphate + L-Glutamate (R00251, EC 3.5.2.9). Catalysed by 5-oxoprolinase (ATP-hydrolysing): 509803.40.
Glutathione => Glutathione disulfide. Hydrogen peroxide + 2 Glutathione <=> Glutathione disulfide + 2 H2O (R00274, EC 1.11.1.9). Catalysed by glutathione peroxidase: 511019.99, 511543.60.
Cys-Gly => Glycine + L-Cysteine. Cys-Gly + H2O <=> L-Cysteine + Glycine (R00899, EC 3.4.11.1). Catalysed by leucyl aminopeptidase: 509859.40, 510515.60.
Spermidine + Glutathione => Glutathionylspermidine. ATP + Glutathione + Spermidine <=> ADP + Orthophosphate + Glutathionylspermidine (R01917, EC 6.3.1.8, 6.3.1.9). Catalysed by trypanothione synthetase/amidase: 509099.50, 509319.90; glutathionylspermidine synthase: 508479.110.
Glutathionylspermidine => Spermidine + Glutathione. Glutathionylspermidine + H2O <=> Glutathione + Spermidine (R01918, EC 3.5.1.-). Catalysed by trypanothione synthetase/amidase: 509099.50, 509319.90.
R-S-Cysteinylglycine => S-Substituted L-cysteine + Glycine. R-S-Cysteinylglycine + H2O <=> S-Substituted L-cysteine + Glycine (R04951, EC 3.4.11.1). Catalysed by leucyl aminopeptidase: 509859.40, 510515.60.
Spermine + Glutathione => Glutathionylspermine. ATP + Glutathione + Spermine <=> ADP + Orthophosphate + Glutathionylspermine (R08352, EC 6.3.1.9). Catalysed by trypanothione synthetase/amidase: 509099.50, 509319.90.
Glutathionylspermine => Bis(glutathionyl)spermine. ATP + Glutathione + Glutathionylspermine <=> ADP + Orthophosphate + Bis(glutathionyl)spermine (R08353, EC 6.3.1.9). Catalysed by trypanothione synthetase/amidase: 509099.50, 509319.90.
Aminopropylcadaverine + Glutathione => Glutathionylaminopropylcadaverine. ATP + Glutathione + Aminopropylcadaverine <=> ADP + Orthophosphate + Glutathionylaminopropylcadaverine (R08354, EC 6.3.1.9). Catalysed by trypanothione synthetase/amidase: 509099.50, 509319.90.
Glutathionylaminopropylcadaverine => Homotrypanothione. ATP + Glutathione + Glutathionylaminopropylcadaverine <=> ADP + Orthophosphate + Homotrypanothione (R08355, EC 6.3.1.9). Catalysed by trypanothione synthetase/amidase: 509099.50, 509319.90.
Homotrypanothione => Glutathionylaminopropylcadaverine. Homotrypanothione + H2O <=> Glutathione + Glutathionylaminopropylcadaverine (R08351, EC 3.5.1.-). Catalysed by trypanothione synthetase/amidase: 509099.50, 509319.90.
Glutathione <=> Cys-Gly + 5-Oxoproline (R11861, EC 4.3.2.7). Catalysed by glutathione-specific gamma-glutamylcyclotransferase: 510533.80, 511821.70.
Glutathionylspermidine => Trypanothione. ATP + Glutathionylspermidine + Glutathione <=> ADP + Orthophosphate + Trypanothione (R03822, EC 6.3.1.9). Catalysed by trypanothione synthetase/amidase: 509099.50, 509319.90.
Trypanothione => Glutathionylspermidine. Trypanothione + H2O <=> Glutathione + Glutathionylspermidine (R08350, EC 3.5.1.-). Catalysed by trypanothione synthetase/amidase: 509099.50, 509319.90.
NADPH + Trypanothione disulfide => NADP+ + Trypanothione. Trypanothione + NADP+ <=> Trypanothione disulfide + NADPH + H+ (R03821, EC 1.8.1.12). Catalysed by trypanothione-disulfide reductase: 503555.30.
Tryparedoxin => Tryparedoxin disulfide. Tryparedoxin + ROOH <=> Tryparedoxin disulfide + H2O + ROH (R08360, EC 1.11.1.-). Catalysed by cytosolic tryparedoxin peroxidase, trypanosomatid typical 2-Cys peroxiredoxin: 487507.10, 504839.28, 504839.44, 505983.9, 507259.10, 509445.10; mitochondrial tryparedoxin peroxidase, trypanosomatid typical 2-Cys peroxiredoxin: 509499.14; glutathione peroxidase-type tryparedoxin peroxidase: 503899.110, 503899.119, 503899.130, 507515.10.
Tryparedoxin => Tryparedoxin disulfide. 2'-Deoxyribonucleoside diphosphate + Tryparedoxin disulfide + H2O <=> Ribonucleoside diphosphate + Tryparedoxin (R08363, EC 1.17.4.1). Catalysed by ribonucleoside-diphosphate reductase subunit M1: 504073.30, 506933.20; ribonucleoside-diphosphate reductase subunit M2: 506621.30, 511555.80.
Trypanothione => Trypanothione disulfide. Trypanothione + ROOH <=> Trypanothione disulfide + H2O + ROH (R08362, EC 1.11.1.-). Catalysed by cytosolic tryparedoxin peroxidase, trypanosomatid typical 2-Cys peroxiredoxin: 487507.10, 504839.28, 504839.44, 505983.9, 507259.10, 509445.10; mitochondrial tryparedoxin peroxidase, trypanosomatid typical 2-Cys peroxiredoxin: 509499.14.
Trypanothione => Trypanothione disulfide. 2'-Deoxyribonucleoside diphosphate + Trypanothione disulfide + H2O <=> Ribonucleoside diphosphate + Trypanothione (R08364, EC 1.17.4.1). Catalysed by ribonucleoside-diphosphate reductase subunit M1: 504073.30, 506933.20; ribonucleoside-diphosphate reductase subunit M2: 506621.30, 511555.80.
NADP+ => NADPH. Isocitrate + NADP+ <=> 2-Oxoglutarate + CO2 + NADPH + H+ (R00267, EC 1.1.1.42). Catalysed by isocitrate dehydrogenase: 506925.319, 511575.60.
NADP+ => NADPH. 6-Phospho-D-gluconate + NADP+ <=> D-Ribulose 5-phosphate + CO2 + NADPH + H+ (R01528, EC 1.1.1.44). Catalysed by 6-phosphogluconate dehydrogenase: 507011.269, 510663.70.
NADP+ => NADPH. beta-D-Glucose 6-phosphate + NADP+ <=> D-Glucono-1,5-lactone 6-phosphate + NADPH + H+ (R02736, EC 1.1.1.363, 1.1.1.49). Catalysed by glucose-6-phosphate 1-dehydrogenase: 509287.50.
Ascorbate => Dehydroascorbate. Ascorbate + Hydrogen peroxide <=> Dehydroascorbate + 2 H2O (R00644, EC 1.11.1.11). Catalysed by L-ascorbate peroxidase: 503745.30, 506193.60.
Putrescine => Spermidine. S-Adenosylmethioninamine + Putrescine <=> 5'-Methylthioadenosine + Spermidine (R01920, EC 2.5.1.16). Catalysed by spermidine synthase: 503855.20, 504033.130, 510337.40, 510339.50.
Bis(glutathionyl)spermine disulfide => Bis(glutathionyl)spermine. Bis(glutathionyl)spermine + NADP+ <=> Bis(glutathionyl)spermine disulfide + NADPH + H+ (R08356, EC 1.8.1.12). Catalysed by trypanothione-disulfide reductase: 503555.30.
Homotrypanothione disulfide => Homotrypanothione. Homotrypanothione + NADP+ <=> Homotrypanothione disulfide + NADPH + H+ (R08357, EC 1.8.1.12). Catalysed by trypanothione-disulfide reductase: 503555.30.
Cadaverine => Aminopropylcadaverine. S-Adenosylmethioninamine + Cadaverine <=> 5'-Methylthioadenosine + Aminopropylcadaverine (R08359, EC 2.5.1.16). Catalysed by spermidine synthase: 503855.20, 504033.130, 510337.40, 510339.50.
